Organism: Caenorhabditis elegans

Inferred computationally, by protein orthology, from the curated human pathway; names of forms and residue numbers follow that pathway's proteins.

Steps in order:

(1) Recruitment of Grb2 to pFAK:NCAM1
Inputs: Multiple phosphorylated FAK bound to NCAM:pFyn [plasma membrane] + sem-5 [cytosol]
Outputs: Grb2:pFAK bound to NCAM1:pFyn [plasma membrane]
Where:
  Multiple phosphorylated FAK bound to NCAM:pFyn = complex of NCAM1 complexed with pFyn-Y420, p-6Y-PTK2 (kin-32)
  NCAM1 complexed with pFyn-Y420 = complex of SPTA:SPTB, NCAM:pFyn-Y420, PTPRA (ptp-3)
  SPTA:SPTB = complex of Spectrin alpha chain, Spectrin beta chain
  Spectrin alpha chain = any of Homologues of SPTA1, spc-1
  Homologues of SPTA1 = any of SPTA1 (spc-2), spc-1
  Spectrin beta chain = any of unc-70(2-2137), sma-1
  NCAM:pFyn-Y420 = complex of p-Y420-FYN (src-1), NCAM1:NCAM1 trans-homotetramer
  p-Y420-FYN (src-1): with O4'-phospho-L-tyrosine at 420
  NCAM1:NCAM1 trans-homotetramer = complex of 2 NCAM1 cis-homodimer
  NCAM1 cis-homodimer = complex of 2 Homologues of NCAM1
  Homologues of NCAM1 = any of rig-5, NCAM1 (ttn-1), lad-2
  p-6Y-PTK2 (kin-32): with O4'-phospho-L-tyrosine at 397, O4'-phospho-L-tyrosine at 576, O4'-phospho-L-tyrosine at 577, O4'-phospho-L-tyrosine at 861, O4'-phospho-L-tyrosine at 925, O4'-phospho-L-tyrosine at 407
  Grb2:pFAK bound to NCAM1:pFyn = complex of NCAM1 complexed with pFyn-Y420, pFAK:Grb2
  pFAK:Grb2 = complex of sem-5, p-6Y-PTK2 (kin-32)
PMID: 12700044, 2809592, 7997267
Leads to: step 2

(2) SOS binds Grb2 bound to pFAK:NCAM1
Inputs: Grb2:pFAK bound to NCAM1:pFyn [plasma membrane] + sos-1 [cytosol]
Outputs: Grb2:Sos:pFAK bound to NCAM1:pFyn [plasma membrane]
Where:
  Grb2:Sos:pFAK bound to NCAM1:pFyn = complex of NCAM1 complexed with pFyn-Y420, pFAK:Grb2:Sos
  pFAK:Grb2:Sos = complex of sos-1, sem-5, p-6Y-PTK2 (kin-32)
PMID: 12700044, 2809592
Leads to: step 3
Leads on, in another pathway, to: RAS GEFs promote RAS nucleotide exchange

(3) NCAM1:pFAK:Grb2:Sos-mediated nucleotide exchange of Ras
Inputs: p21 RAS:GDP [plasma membrane] + GTP [cytosol]
Outputs: GDP [cytosol] + p21 RAS:GTP [plasma membrane]
Catalyst: Grb2:Sos:pFAK bound to NCAM1:pFyn [plasma membrane], guanyl-nucleotide exchange factor activity (active unit: sos-1)
Where:
  p21 RAS:GDP = complex of GDP, mature p21 RAS
  mature p21 RAS = any of S-Farn-Me-PalmS KRAS4A (let-60), S-Farn-Me PalmS NRAS (let-60), S-Farn-Me-2xPalmS HRAS (let-60), S-Farn-Me KRAS4B (let-60)
  S-Farn-Me-PalmS KRAS4A (let-60): with S-farnesyl-L-cysteine methyl ester at 186, S-palmitoyl-L-cysteine at 180
  S-Farn-Me PalmS NRAS (let-60): with S-farnesyl-L-cysteine methyl ester at 186, S-palmitoyl-L-cysteine at 181
  S-Farn-Me-2xPalmS HRAS (let-60): with S-farnesyl-L-cysteine methyl ester at 186, S-palmitoyl-L-cysteine at 181, S-palmitoyl-L-cysteine at 184
  S-Farn-Me KRAS4B (let-60): with S-farnesyl-L-cysteine methyl ester at 185
  p21 RAS:GTP = complex of mature p21 RAS, GTP
PMID: 8493579, 12639709

(4) ERK1/2 phosphorylates MSK1
Inputs: 4 ATP + RPS6KA5 (rskn-2)
Outputs: p-S212,S360,S376,T581-RPS6KA5 (rskn-2) + 4 ADP
Location: nucleoplasm
Catalyst: p-T,Y MAPK dimers, protein serine/threonine kinase activity (EC 2.7.11.-)
Where:
  p-S212,S360,S376,T581-RPS6KA5 (rskn-2): with O-phospho-L-serine at 376, O-phospho-L-threonine at 581, O-phospho-L-serine at 360, O-phospho-L-serine at 212
  p-T,Y MAPK dimers = any of p-T202, Y204 MAPK3 dimer, p-Y185,Y187 MAPK1 dimer
  p-T202, Y204 MAPK3 dimer = complex of 2 p-T202,Y204-MAPK3 (mpk-1)
  p-T202,Y204-MAPK3 (mpk-1): with O-phospho-L-threonine at 202, O4'-phospho-L-tyrosine at 204
  p-Y185,Y187 MAPK1 dimer = complex of 2 p-T185,Y187-MAPK1 (mpk-1)
  p-T185,Y187-MAPK1 (mpk-1): with O-phospho-L-threonine at 185, O4'-phospho-L-tyrosine at 187
PMID: 9687510
Follows, from another pathway: p-T,Y MAPK dimers translocate to nucleus; Phosphorylated MAPKs translocate into the nucleus
Leads to: step 5
Leads on, in another pathway, to: MSK1 activates ATF1

(5) MSK1 activates CREB
Inputs: ATP + crh-1
Outputs: ADP + phospho-crh-1 {O-phospho-L-serine at 133}
Location: nucleoplasm
Catalyst: p-S212,S360,S376,T581-RPS6KA5 (rskn-2), protein serine/threonine kinase activity (EC 2.7.11.-)
PMID: 9687510
Follows, from another pathway: p38MAPK phosphorylates MSK1

Participating genes (sub-pathways included) (26): C16E9.1, C18H7.1, C29A12.6, F31F7.2, K09E2.1, R193.2, T19D12.4, cle-1, crh-1, emb-9, kin-32, lad-2, let-2, let-60, mpk-1, ptp-3, rig-5, rskn-2, sem-5, sma-1, sos-1, spc-1, spc-2, src-1, ttn-1, unc-70

These steps make up the pathway: NCAM signaling for neurite out-growth
Reactome R-CEL-375165

Parent pathway: Axon guidance
Child pathways:
- NCAM1 interactions

PMID: 15662836, 17975827, 12700044, 12587671, 18760361, 15153429